Lipoprotein biosynthesis (diacylglyceryl transfer) in Heliomicrobium gestii

Class: Protein modification. Proteins placed by automatic annotation (unreviewed entries).

Member: phosphatidylglycerol--prolipoprotein diacylglyceryl transferase (EC 2.5.1.145). Genes: lgt (GTO89_14305, A0A845LIG1)
  L-cysteinyl-[prolipoprotein] + a 1,2-diacyl-sn-glycero-3-phospho-(1'-sn-glycerol) = an S-1,2-diacyl-sn-glyceryl-L-cysteinyl-[prolipoprotein] + sn-glycerol 1-phosphate + H(+) [RHEA:56712]
